Organism: Sedimenticola selenatireducens. Proteins placed by automatic annotation (unreviewed entries).

Other members. Genes: FHP88_13665 (A0A558DZ56), FHP88_13670 (A0A558DZK3)

Pathway: poly-(R)-3-hydroxybutanoate biosynthesis (biopolymer metabolism) in Sedimenticola selenatireducens.
